Organism: Candidatus Pantoea soli. Proteins placed by automatic annotation (unreviewed entries).

Sub-pathway: phosphatidylglycerol from CDP-diacylglycerol
Step 1 of 2: CDP-diacylglycerol--glycerol-3-phosphate 1-phosphatidyltransferase (EC 2.7.8.5). Genes: pgsA (D8B20_06645, A0A518XBN5)
  a CDP-1,2-diacyl-sn-glycerol + sn-glycerol 3-phosphate = a 1,2-diacyl-sn-glycero-3-phospho-(1'-sn-glycero-3'-phosphate) + CMP + H(+) [RHEA:12593]
Step 2 of 2: phosphatidylglycerophosphatase (EC 3.1.3.27). Genes: D8B20_04460 (A0A518XAH5)
  a 1,2-diacyl-sn-glycero-3-phospho-(1'-sn-glycero-3'-phosphate) + H2O = a 1,2-diacyl-sn-glycero-3-phospho-(1'-sn-glycerol) + phosphate [RHEA:33751]

Pathway: phosphatidylglycerol biosynthesis (phospholipid metabolism) in Candidatus Pantoea soli.
